D-ribose degradation in Mucor plumbeus

Class: Carbohydrate metabolism. Proteins placed by automatic annotation (unreviewed entries).

Sub-pathway: D-ribose 5-phosphate from beta-D-ribopyranose
Step 2 of 2: ribokinase (EC 2.7.1.15). Genes: INT46_000578 (A0A8H7QSN8)
  D-ribose + ATP = D-ribose 5-phosphate + ADP + H(+) [RHEA:13697]
